UMP biosynthesis via salvage pathway in Koleobacter methoxysyntrophicus

Class: Pyrimidine metabolism. Proteins placed by automatic annotation (unreviewed entries).

Sub-pathway: UMP from uracil
Step 1 of 1: uracil phosphoribosyltransferase (EC 2.4.2.9). Genes: upp (H0A61_00662, A0A8A0RL48)
  UMP + diphosphate = 5-phospho-alpha-D-ribose 1-diphosphate + uracil [RHEA:13017]
